# Steroid biosynthesis - Spinacia oleracea (spinach)
KEGG pathway soe00100
Organism: Spinacia oleracea (spinach) (Eukaryotes > Plants > Eudicots > Goosefoot family)
The steps and any description are KEGG's general ones. This genome's genes are matched to them by orthology.
Only part of this genome's gene assignments is listed here.
Class: Metabolism > Lipid metabolism

Phytosterol biosynthesis, squalene 2,3-epoxide => campesterol/sitosterol (module M00917, complete in this genome):
(1) (S)-2,3-Epoxysqualene <=> Cycloartenol (R03200, EC 5.4.99.8). Catalysed by cycloartenol synthase: 110795205.
(2) Cycloartenol => 24-Methylidenecycloartanol. Cycloartenol + S-Adenosyl-L-methionine <=> 24-Methylidenecycloartanol + S-Adenosyl-L-homocysteine (R07481, EC 2.1.1.41). Catalysed by sterol 24-C-methyltransferase: 110778345.
(3) 24-Methylidenecycloartanol => 3beta-Hydroxy-4beta,14alpha-dimethyl-9beta,19-cyclo-5alpha-ergost-24(24(1))-en-4alpha-carboxylate. 24-Methylidenecycloartanol + 6 Ferrocytochrome b5 + 3 Oxygen + 6 H+ <=> 3beta-Hydroxy-4beta,14alpha-dimethyl-9beta,19-cyclo-5alpha-ergost-24(24(1))-en-4alpha-carboxylate + 6 Ferricytochrome b5 + 4 H2O (R12377, EC 1.14.18.10). Catalysed by plant 4,4-dimethylsterol C-4alpha-methyl-monooxygenase: 110779099, 110784397.
(4) 3beta-Hydroxy-4beta,14alpha-dimethyl-9beta,19-cyclo-5alpha-ergost-24(24(1))-en-4alpha-carboxylate => Cycloeucalenone. 3beta-Hydroxy-4beta,14alpha-dimethyl-9beta,19-cyclo-5alpha-ergost-24(24(1))-en-4alpha-carboxylate + NAD+ <=> Cycloeucalenone + NADH + CO2 + H+ (R12371, EC 1.1.1.418). Catalysed by plant 3beta-hydroxysteroid-4alpha-carboxylate 3-dehydrogenase: 110787809, 110802274.
(5) Cycloeucalenone => Cycloeucalenol. Reaction R12399.
(6) Cycloeucalenol <=> Obtusifoliol (R03775, EC 5.5.1.9). Catalysed by cycloeucalenol cycloisomerase: 110787305.
(7) Obtusifoliol => 4alpha-Methyl-5alpha-ergosta-8,14,24(28)-trien-3beta-ol. Obtusifoliol + 3 [Reduced NADPH---hemoprotein reductase] + 3 Oxygen <=> 4alpha-Methyl-5alpha-ergosta-8,14,24(28)-trien-3beta-ol + Formate + 3 [Oxidized NADPH---hemoprotein reductase] + 4 H2O (R05731, EC 1.14.14.154). Catalysed by sterol 14alpha-demethylase: 110792055, 110804460.
(8) 4alpha-Methyl-5alpha-ergosta-8,14,24(28)-trien-3beta-ol => 4alpha-Methylfecosterol. 4alpha-Methyl-5alpha-ergosta-8,14,24(28)-trien-3beta-ol + NADPH + H+ <=> 4alpha-Methylfecosterol + NADP+ (R07483, EC 1.3.1.70). Catalysed by Delta14-sterol reductase: 110794300.
(9) 4alpha-Methylfecosterol <=> 24-Methylenelophenol (R07484, EC 5.3.3.5). Catalysed by cholestenol Delta-isomerase: 110776270, 110800116.
(10) 24-Methylenelophenol => 24-Ethylidenelophenol. S-Adenosyl-L-methionine + 24-Methylenelophenol <=> S-Adenosyl-L-homocysteine + 24-Ethylidenelophenol (R05776, EC 2.1.1.143). Catalysed by 24-methylenesterol C-methyltransferase: 110776014.
(11) 24-Ethylidenelophenol => 4alpha-Carboxy-stigmasta-7,24(24(1))-dien-3beta-ol. 24-Ethylidenelophenol + 6 Ferrocytochrome b5 + 3 Oxygen + 6 H+ <=> 4alpha-Carboxy-stigmasta-7,24(24(1))-dien-3beta-ol + 6 Ferricytochrome b5 + 4 H2O (R12379, EC 1.14.18.11). Catalysed by plant 4alpha-monomethylsterol monooxygenase: 110787672.
(12) 4alpha-Carboxy-stigmasta-7,24(24(1))-dien-3beta-ol => Avenastenone. 4alpha-Carboxy-stigmasta-7,24(24(1))-dien-3beta-ol + NAD+ <=> Avenastenone + NADH + CO2 + H+ (R12376, EC 1.1.1.418). Catalysed by plant 3beta-hydroxysteroid-4alpha-carboxylate 3-dehydrogenase: 110787809, 110802274.
(13) Avenastenone => Delta7-Avenasterol. Reaction R12401.
(14) Delta7-Avenasterol => 5-Dehydroavenasterol. Delta7-Avenasterol + 2 Ferrocytochrome b5 + Oxygen + 2 H+ <=> 5-Dehydroavenasterol + 2 Ferricytochrome b5 + 2 H2O (R07486, EC 1.14.19.20). Catalysed by Delta7-sterol 5-desaturase: 110785578, 110796799, 110801644.
(15) 5-Dehydroavenasterol <=> Isofucosterol (R07487, EC 1.3.1.21). Catalysed by 7-dehydrocholesterol reductase: 110785582.
(16) Isofucosterol => beta-Sitosterol. Isofucosterol + NADPH + H+ <=> beta-Sitosterol + NADP+ (R07488, EC 1.3.1.-). Catalysed by Delta24-sterol reductase: 110787922.
(17) From the product of step 9: 24-Methylenelophenol => 3beta-Hydroxyergosta-7,24(24(1))-dien-4alpha-carboxylate. 24-Methylenelophenol + 6 Ferrocytochrome b5 + 3 Oxygen + 6 H+ <=> 3beta-Hydroxyergosta-7,24(24(1))-dien-4alpha-carboxylate + 6 Ferricytochrome b5 + 4 H2O (R12378, EC 1.14.18.11). Catalysed by plant 4alpha-monomethylsterol monooxygenase: 110787672.
(18) 3beta-Hydroxyergosta-7,24(24(1))-dien-4alpha-carboxylate => Episterone. 3beta-Hydroxyergosta-7,24(24(1))-dien-4alpha-carboxylate + NAD+ <=> Episterone + NADH + CO2 + H+ (R12375, EC 1.1.1.418). Catalysed by plant 3beta-hydroxysteroid-4alpha-carboxylate 3-dehydrogenase: 110787809, 110802274.
(19) Episterone => Episterol. Reaction R12400.
(20) Episterol => 5-Dehydroepisterol. Episterol + 2 Ferrocytochrome b5 + Oxygen + 2 H+ <=> 5-Dehydroepisterol + 2 Ferricytochrome b5 + 2 H2O (R07491, EC 1.14.19.20). Catalysed by Delta7-sterol 5-desaturase: 110785578, 110796799, 110801644.
(21) 5-Dehydroepisterol <=> 24-Methylenecholesterol (R07492, EC 1.3.1.21). Catalysed by 7-dehydrocholesterol reductase: 110785582.
(22) 24-Methylenecholesterol => Campesterol. 24-Methylenecholesterol + NADPH + H+ <=> Campesterol + NADP+ (R07493, EC 1.3.1.-). Catalysed by Delta24-sterol reductase: 110787922.

Cholesterol biosynthesis, FPP => cholesterol (module M00101, partly present):
(1) trans,trans-Farnesyl diphosphate => Presqualene diphosphate. 2 trans,trans-Farnesyl diphosphate <=> Diphosphate + Presqualene diphosphate (R00702, EC 2.5.1.21). Catalysed by farnesyl-diphosphate farnesyltransferase: 110793850, 110793851, 110793852.
(2) Presqualene diphosphate => Squalene. Presqualene diphosphate + NADPH + H+ <=> Diphosphate + Squalene + NADP+ (R02872, EC 2.5.1.21). Catalysed by farnesyl-diphosphate farnesyltransferase: 110793850, 110793851, 110793852.
(3) Squalene => (S)-2,3-Epoxysqualene. Squalene + Oxygen + [Reduced NADPH---hemoprotein reductase] <=> (S)-2,3-Epoxysqualene + [Oxidized NADPH---hemoprotein reductase] + H2O (R02874, EC 1.14.14.17). Catalysed by squalene monooxygenase: 110803651, 110803950.
(4) (S)-2,3-Epoxysqualene => Lanosterol. Reaction R03199.
(5) Lanosterol => 4,4-Dimethyl-5alpha-cholesta-8,14,24-trien-3beta-ol. Lanosterol + 3 [Reduced NADPH---hemoprotein reductase] + 3 Oxygen <=> 4,4-Dimethyl-5alpha-cholesta-8,14,24-trien-3beta-ol + Formate + 3 [Oxidized NADPH---hemoprotein reductase] + 4 H2O (R05640, EC 1.14.14.154). Catalysed by sterol 14alpha-demethylase: 110792055, 110804460.
(6) 4,4-Dimethyl-5alpha-cholesta-8,14,24-trien-3beta-ol => 14-Demethyllanosterol. 14-Demethyllanosterol + NADP+ <=> 4,4-Dimethyl-5alpha-cholesta-8,14,24-trien-3beta-ol + NADPH + H+ (R05639, EC 1.3.1.70). Catalysed by Delta14-sterol reductase: 110794300.
(7) 14-Demethyllanosterol => 4alpha-Methylzymosterol-4-carboxylate. Reaction R07509.
(8) 4alpha-Methylzymosterol-4-carboxylate => 3-Keto-4-methylzymosterol. Reaction R07494.
(9) 3-Keto-4-methylzymosterol => 4alpha-Methylzymosterol. Reaction R07495.
(10) 4alpha-Methylzymosterol => 4alpha-Carboxy-5alpha-cholesta-8,24-dien-3beta-ol. Reaction R12403.
(11) 4alpha-Carboxy-5alpha-cholesta-8,24-dien-3beta-ol => Zymosterone. Reaction R12404.
(12) Zymosterone => Zymosterol. Reaction R12405.
(13) Zymosterol <=> 5alpha-Cholest-8-en-3beta-ol. Zymosterol + NADPH + H+ <=> 5alpha-Cholest-8-en-3beta-ol + NADP+ (R07498, EC 1.3.1.72). Catalysed by Delta24-sterol reductase: 110787922.
(14) 5alpha-Cholest-8-en-3beta-ol => Lathosterol. Lathosterol <=> 5alpha-Cholest-8-en-3beta-ol (R03353, EC 5.3.3.5). Catalysed by cholestenol Delta-isomerase: 110776270, 110800116.
(15) Lathosterol => 7-Dehydrocholesterol. Lathosterol + 2 Ferrocytochrome b5 + Oxygen + 2 H+ <=> 7-Dehydrocholesterol + 2 Ferricytochrome b5 + 2 H2O (R07215, EC 1.14.19.20). Catalysed by Delta7-sterol 5-desaturase: 110785578, 110796799, 110801644.
(16) 7-Dehydrocholesterol => Cholesterol. Cholesterol + NAD+ <=> 7-Dehydrocholesterol + NADH + H+ (R01451, EC 1.3.1.21). Catalysed by 7-dehydrocholesterol reductase: 110785582. Alternatively: Cholesterol + NADP+ <=> 7-Dehydrocholesterol + NADPH + H+ (R01456, EC 1.3.1.21). Catalysed by 7-dehydrocholesterol reductase: 110785582.

Further reactions:
- Zymosterol => Fecosterol. S-Adenosyl-L-methionine + Zymosterol <=> S-Adenosyl-L-homocysteine + Fecosterol (R04427, EC 2.1.1.41). Catalysed by sterol 24-C-methyltransferase: 110778345.
- beta-Sitosterol => Stigmasterol. beta-Sitosterol + NADPH + H+ + Oxygen <=> Stigmasterol + NADP+ + 2 H2O (R07489, EC 1.14.19.41). Catalysed by sterol 22-desaturase: 110778797, 110778903.
- Episterol => 5,7,24(28)-Ergostatrienol. Episterol + 2 Ferrocytochrome b5 + Oxygen + 2 H+ <=> 5,7,24(28)-Ergostatrienol + 2 Ferricytochrome b5 + 2 H2O (R07505). Catalysed by Delta7-sterol 5-desaturase: 110785578, 110796799, 110801644.
- 24-Methylenecholesterol => 24-epi-Campesterol. 24-Methylenecholesterol + NADPH + H+ <=> 24-epi-Campesterol + NADP+ (R11096, EC 1.3.1.-). Catalysed by Delta24-sterol reductase: 110787922.
- 24-epi-Campesterol => Brassicasterol. 24-epi-Campesterol + NADPH + H+ + Oxygen <=> Brassicasterol + NADP+ + 2 H2O (R11097, EC 1.14.19.41). Catalysed by sterol 22-desaturase: 110778797, 110778903.
- Lanosterol <=> 24,25-Dihydrolanosterol. Lanosterol + NADPH + H+ <=> 24,25-Dihydrolanosterol + NADP+ (R03689, EC 1.3.1.72). Catalysed by Delta24-sterol reductase: 110787922.
- Lanosterol => 4,4-Dimethyl-5alpha-cholesta-8,14,24-trien-3beta-ol. Lanosterol + 6 Reduced ferredoxin + 6 H+ + 3 Oxygen <=> 4,4-Dimethyl-5alpha-cholesta-8,14,24-trien-3beta-ol + Formate + 6 Oxidized ferredoxin + 4 H2O (R12323, EC 1.14.15.36). Catalysed by sterol 14alpha-demethylase: 110792055, 110804460.
- 14-Demethyllanosterol <=> 4,4-Dimethyl-5alpha-cholesta-8-en-3beta-ol. 14-Demethyllanosterol + NADPH + H+ <=> 4,4-Dimethyl-5alpha-cholesta-8-en-3beta-ol + NADP+ (R07499, EC 1.3.1.72). Catalysed by Delta24-sterol reductase: 110787922.
- Zymosterol <=> 5alpha-Cholesta-7,24-dien-3beta-ol (R04804, EC 5.3.3.5). Catalysed by cholestenol Delta-isomerase: 110776270, 110800116.
- 7-Dehydrodesmosterol <=> 7-Dehydrocholesterol. 7-Dehydrodesmosterol + NADPH + H+ <=> 7-Dehydrocholesterol + NADP+ (R07507, EC 1.3.1.72). Catalysed by Delta24-sterol reductase: 110787922.
- Lathosterol <=> 5alpha-Cholesta-7,24-dien-3beta-ol. Lathosterol + NADP+ <=> 5alpha-Cholesta-7,24-dien-3beta-ol + NADPH + H+ (R05703, EC 1.3.1.72). Catalysed by Delta24-sterol reductase: 110787922.
- Cholesterol <=> Desmosterol. Cholesterol + NADP+ <=> Desmosterol + H+ + NADPH (R01457, EC 1.3.1.72). Catalysed by Delta24-sterol reductase: 110787922.
- Cholesterol ester => Cholesterol. Cholesterol ester + H2O <=> Cholesterol + Fatty acid (R01462, EC 3.1.1.13). Catalysed by lysosomal acid lipase/cholesteryl ester hydrolase: 110778322, 110791488; TAG lipase / steryl ester hydrolase / phospholipase A2 / LPA acyltransferase: 110804699.

Modules complete in this genome:
- Phytosterol biosynthesis, squalene 2,3-epoxide => campesterol/sitosterol (M00917)
